AMP biosynthesis via de novo pathway in Adlercreutzia muris

Class: Purine metabolism. Proteins placed by automatic annotation (unreviewed entries).

Sub-pathway: AMP from IMP
Step 1 of 2: adenylosuccinate synthase (EC 6.3.4.4). Genes: purA (F8D48_10920, A0A7C8BPS8)
  IMP + L-aspartate + GTP = N(6)-(1,2-dicarboxyethyl)-AMP + GDP + phosphate + 2 H(+) [RHEA:15753]
Step 2 of 2: adenylosuccinate lyase (EC 4.3.2.2). Genes: F8D48_05640 (A0A7C8BR43)
  N(6)-(1,2-dicarboxyethyl)-AMP = fumarate + AMP [RHEA:16853]
  (2S)-2-[5-amino-1-(5-phospho-beta-D-ribosyl)imidazole-4-carboxamido]succinate = 5-amino-1-(5-phospho-beta-D-ribosyl)imidazole-4-carboxamide + fumarate [RHEA:23920]
